Organism: Nesterenkonia alkaliphila. Proteins placed by automatic annotation (unreviewed entries).

Other members. Genes: GNZ21_01230 (A0A7K1UEV8)

Pathway: acetoin degradation (ketone degradation) in Nesterenkonia alkaliphila.
